Cell wall organisation > hemicellulose > xyloglucan > modification and degradation > 1,6-alpha-xylosidase
Capsicum annuum, MapMan bin assignment (PLAZA 5.0)

Identifier: 21.2.1.2.5
Parent bin: Cell wall organisation > hemicellulose > xyloglucan > modification and degradation

Genes assigned to this bin (2):
- CAN.G439.39
- CAN.G656.15
